Organism: Dioscorea dumetorum
Source: MapMan bin assignment (PLAZA 5.0)

Genes assigned to this bin (3):
- DDU256G0573
- DDU739G0284
- DDU901G0002

MapMan bin: Chromatin organisation > nucleosome remodeling > ISWI chromatin remodeling complexes > ISWI-CDM complex > component DDP
Identifier: 12.4.2.2.1
Parent bin: Chromatin organisation > nucleosome remodeling > ISWI chromatin remodeling complexes > ISWI-CDM complex
